Cell wall organisation > hemicellulose > xylan > biosynthesis > glucuronosyltransferase activities
Saccharum spontaneum, MapMan bin assignment (PLAZA 5.0)

Identifier: 21.2.2.1.2
Parent bin: Cell wall organisation > hemicellulose > xylan > biosynthesis
Child terms with annotated genes: Cell wall organisation > hemicellulose > xylan > biosynthesis > glucuronosyltransferase activities > glucuronosyltransferase (GUX) (15); Cell wall organisation > hemicellulose > xylan > biosynthesis > glucuronosyltransferase activities > glucuronoxylan glucuronosyltransferase (IRX7) (2)

Cell wall organisation > hemicellulose > xylan > biosynthesis > glucuronosyltransferase activities > glucuronosyltransferase (GUX) (15):
Sspon.01G0004670-1A, Sspon.01G0004670-2C, Sspon.01G0004670-3D, Sspon.03G0005050-1A, Sspon.03G0005050-1P, Sspon.03G0005050-2B, Sspon.03G0005050-2P, Sspon.03G0005050-3C, Sspon.03G0005050-3P, Sspon.03G0005050-4D, Sspon.03G0029570-1B, Sspon.03G0029570-2C, Sspon.04G0025400-1B, Sspon.04G0025400-1P, Sspon.04G0025400-2C

Cell wall organisation > hemicellulose > xylan > biosynthesis > glucuronosyltransferase activities > glucuronoxylan glucuronosyltransferase (IRX7) (2):
- Sspon.01G0050400-1C
- Sspon.01G0050400-1P
